Organism: Populus trichocarpa
Source: MapMan bin assignment (PLAZA 5.0)

Protein factor (1):
LOC18106951

Protein factor (1):
LOC18108217

Protein factor (1):
LOC7494117

MapMan bin: RNA processing > pre-mRNA splicing > U12-type-intron-specific minor spliceosome > U11 small nuclear ribonucleoprotein particle (snRNP)
Identifier: 16.2.4.1
Parent bin: RNA processing > pre-mRNA splicing > U12-type-intron-specific minor spliceosome
Child terms with annotated genes: RNA processing > pre-mRNA splicing > U12-type-intron-specific minor spliceosome > U11 small nuclear ribonucleoprotein particle (snRNP) > protein factor (U11-35K) (1); RNA processing > pre-mRNA splicing > U12-type-intron-specific minor spliceosome > U11 small nuclear ribonucleoprotein particle (snRNP) > protein factor (U11-48K) (1); RNA processing > pre-mRNA splicing > U12-type-intron-specific minor spliceosome > U11 small nuclear ribonucleoprotein particle (snRNP) > protein factor (U11-59K) (1)
